Organism: Danio rerio

Ligands in cell-cell communication lists:
1. epha2a: listed by ConnectomeDB2025; inferred from the human pair; PMID 15777695, 22568954
2. epha3 (Ephrin type-A receptor 3): listed by ConnectomeDB2025; inferred from the human pair; PMID 22568954
3. epha4a (Ephrin type-A receptor 4a (Fragment)): listed by ConnectomeDB2025; inferred from the human pair; PMID 22568954
4. epha4b: listed by ConnectomeDB2025; inferred from the human pair; PMID 22568954
5. epha6: listed by ConnectomeDB2025; inferred from the human pair; PMID 22568954
6. epha7: listed by ConnectomeDB2025; inferred from the human pair; PMID 15777695, 22568954
7. epha8: listed by ConnectomeDB2025; inferred from the human pair; PMID 22568954
8. ephb2a: listed by ConnectomeDB2025; inferred from the human pair; PMID 22568954

Receptor: efna3b